Protein biosynthesis > ribosome biogenesis > small ribosomal subunit (SSU) > SSU processome > pre-40S ribosomal subunit nuclear export > protein kinase (RIO2)
Spirodela polyrhiza, MapMan bin assignment (MapMan store resource 545)

Identifier: 17.1.3.2.2.3
Parent bin: Protein biosynthesis > ribosome biogenesis > small ribosomal subunit (SSU) > SSU processome > pre-40S ribosomal subunit nuclear export

Genes assigned to this bin (1):
- spipo4g0083100
